EMBL GEMs Fervidicola ferrireducens Y170: Lipopolysaccharide Biosynthesis / Recycling
Organism: Fervidicola ferrireducens Y170
4 reactions.
The model file names no subsystems; reactions are grouped by the subsystem or pathway that their identifiers have in BiGG, VMH, KEGG or MetaCyc, so a group may be only a fragment of its pathway.

1. Galactosyltransferase LPS O antigen biosynthesis (OGLT)
   Undecaprenyl phosphate + UDPgalactose → UMP + Undecaprenyl-diphosphate-galactose  (cytosol)

2. Rhamnosyl transferase LPS O antigen biosynthesis (ORLT)
   DTDP-L-rhamnose + Undecaprenyl-diphosphate-galactose → DTDP + H+ + Undecaprenyl-diphosphate-galactose-rhamnose  (cytosol)

3. Mannosyl transferase LPS O antigen biosynthesis (OMLT)
   GDP-D-mannose + Undecaprenyl-diphosphate-galactose-rhamnose → GDP + H+ + Undecaprenyl-diphosphate-galactose-rhamnose-mannose  (cytosol)

4. Abequosyl transferase LPS O antigen biosynthesis (OALT)
   Undecaprenyl-diphosphate-galactose-rhamnose-mannose + CDP-abequose → CDP + H+ + Undecaprenyl diphosphate galactose-rhamnose-mannose-abequose  (cytosol)